Pathway: Sulfur relay system - Pseudomonas paraeruginosa PA7
KEGG pathway pap04122
Organism: Pseudomonas paraeruginosa PA7 (Prokaryotes > Bacteria > other Gammaproteobacteria > Pseudomonas)
Projected from a reference pathway through KEGG orthologs, so not all of it need apply to this organism.
Class: Genetic Information Processing > Folding, sorting and degradation

Interactions and regulation (reference wiring, genes placed by orthology):
- Key: -> activation, -| inhibition, => induced expression, =| repressed expression, --- binding, -+- dissociation, ..> indirect effect, -/- lost interaction, ... state change.
- iscS -> rhdA/PSPA7_4099 [TST]
- iscS -> PSPA7_3766 [tusA]/PSPA7_4391 [tusA]
- PSPA7_3766 [tusA]/PSPA7_4391 [tusA] -> PSPA7_2603 [tusD]
- PSPA7_2603 [tusD] -> tusC; PSPA7_2600 [tusE]
- PSPA7_2600 [tusE] -> trmU (binding/association)
- moaD/PSPA7_4028 [moaD] --- moeB/PSPA7_0134 [moeZR]
- moaD/PSPA7_4028 [moaD] -> moaE
- iscS -> moeB/PSPA7_0134 [moeZR]
- PSPA7_2601 [tusB] -> tusC

Genes:
- iscS (PSPA7_1299): cysteine desulfurase IscS [K04487; EC 2.8.1.7]
- PSPA7_4099: putative 3-mercaptopyruvate sulfurtransferase [K01011; EC 2.8.1.1, 2.8.1.2]
- rhdA (PSPA7_5685): thiosulfate sulfurtransferase [K01011; EC 2.8.1.1, 2.8.1.2]
- PSPA7_3766: hypothetical protein [K04085; EC 2.8.1.-]
- PSPA7_4391: hypothetical protein [K04085; EC 2.8.1.-]
- PSPA7_2601: hypothetical protein [K07237]
- tusC (PSPA7_2602): sulfur relay protein TusC/DsrF [K07236]
- PSPA7_2603: hypothetical protein [K07235; EC 2.8.1.-]
- [EC:2.8.1.-]
- PSPA7_2600: hypothetical protein [K11179; EC 2.8.1.-]
- trmU (PSPA7_2581): tRNA (5-methylaminomethyl-2-thiouridylate)-methyltransferase [K00566; EC 2.8.1.13]
- moaE (PSPA7_1192): molybdopterin converting factor, large subunit [K03635; EC 2.8.1.12]
- moaA2 (PSPA7_1239): molybdenum cofactor biosynthesis protein [K03639; EC 4.1.99.22]
- moaA1 (PSPA7_3826): molybdenum cofactor biosynthesis protein [K03639; EC 4.1.99.22]
- moaD (PSPA7_1191): molybdopterin converting factor, subunit 1 [K03636]
- PSPA7_4028: hypothetical protein [K03636]
- moeB (PSPA7_5312): molybdopterin biosynthesis MoeB protein [K21029; EC 2.7.7.80]
- PSPA7_0134: ThiF family protein [K21147; EC 2.7.7.80, 2.7.7.-, 2.8.1.11, 2.8.1.-]
- moaC (PSPA7_1190): molybdenum cofactor biosynthesis protein [K03637; EC 4.6.1.17]
